Cell cycle organisation > mitosis and meiosis > meiotic recombination > meiotic double strand break initiation > accessory protein (PRD2/MEI4)
Cucumis sativus L., MapMan bin assignment (PLAZA 5.0)

Identifier: 13.3.5.2.3
Parent bin: Cell cycle organisation > mitosis and meiosis > meiotic recombination > meiotic double strand break initiation

Genes assigned to this bin (1):
- CsaV3_2G007610
